Nicotinate and nicotinamide metabolism - Saccharibacillus brassicae
KEGG pathway saca00760
Organism: Saccharibacillus brassicae (Prokaryotes > Bacteria > Bacilli > Saccharibacillus)
The steps and any description are KEGG's general ones. This genome's genes are matched to them by orthology.
Class: Metabolism > Metabolism of cofactors and vitamins

## NAD biosynthesis, aspartate => quinolinate => NAD (module M00115, complete in this genome)
Step 1: L-Aspartate => Iminoaspartate. L-Aspartate + Oxygen <=> Iminoaspartate + Hydrogen peroxide (R00481, EC 1.4.3.16). Catalysed by L-aspartate oxidase: nadB (FFV09_13055).
Step 2: Iminoaspartate => Quinolinate. Quinolinate + 2 H2O + Orthophosphate <=> Iminoaspartate + Glycerone phosphate (R04292, EC 2.5.1.72). Catalysed by quinolinate synthase: nadA (FFV09_13045).
Step 3: Quinolinate => Nicotinate D-ribonucleotide. Nicotinate D-ribonucleotide + Diphosphate + CO2 <=> Quinolinate + 5-Phospho-alpha-D-ribose 1-diphosphate (R03348, EC 2.4.2.19). Catalysed by nicotinate-nucleotide pyrophosphorylase (carboxylating): nadC (FFV09_13050).
Step 4: Nicotinate D-ribonucleotide <=> Deamino-NAD+. ATP + Nicotinate D-ribonucleotide <=> Diphosphate + Deamino-NAD+ (R03005, EC 2.7.7.18). Catalysed by nicotinate-nucleotide adenylyltransferase: FFV09_03380.
Step 5: Deamino-NAD+ => NAD+. ATP + Deamino-NAD+ + Ammonia <=> AMP + Diphosphate + NAD+ (R00189, EC 6.3.1.5). Catalysed by NAD+ synthase: nadE (FFV09_13940).

## Further reactions
- Succinate semialdehyde => Succinate. Succinate semialdehyde + NAD+ + H2O <=> Succinate + NADH + H+ (R00713, EC 1.2.1.16). Catalysed by succinate-semialdehyde dehydrogenase / glutarate-semialdehyde dehydrogenase: FFV09_23545.
- Succinate semialdehyde => Succinate. Succinate semialdehyde + NADP+ + H2O <=> Succinate + NADPH + H+ (R00714, EC 1.2.1.16, 1.2.1.79). Catalysed by succinate-semialdehyde dehydrogenase / glutarate-semialdehyde dehydrogenase: FFV09_23545.
- Nicotinate D-ribonucleotide <=> Nicotinate. Nicotinate D-ribonucleotide + Diphosphate + ADP + Orthophosphate <=> Nicotinate + 5-Phospho-alpha-D-ribose 1-diphosphate + ATP + H2O + H+ (R01724, EC 6.3.4.21). Catalysed by nicotinate phosphoribosyltransferase: FFV09_19955.
- Nicotinate D-ribonucleotide => Nicotinate D-ribonucleoside. Nicotinate D-ribonucleotide + H2O <=> Nicotinate D-ribonucleoside + Orthophosphate (R03346, EC 3.1.3.5). Catalysed by 5'-nucleotidase: FFV09_20655.
- Nicotinate D-ribonucleoside <=> Nicotinate. Nicotinate D-ribonucleoside + Orthophosphate <=> Nicotinate + alpha-D-Ribose 1-phosphate + H+ (R02295, EC 2.4.2.1). Catalysed by purine-nucleoside phosphorylase: FFV09_01035, FFV09_12965; purine-nucleoside phosphorylase: deoD (FFV09_04265).
- Deamino-NAD+ => Nicotinate D-ribonucleotide. Deamino-NAD+ + H2O <=> AMP + Nicotinate D-ribonucleotide (R03004, EC 3.6.1.22). Catalysed by NAD+ diphosphatase: nudC (FFV09_11865).
- NAD+ => Nicotinamide D-ribonucleotide. NAD+ + H2O <=> AMP + Nicotinamide D-ribonucleotide (R00103, EC 3.6.1.22). Catalysed by NAD+ diphosphatase: nudC.
- Nicotinamide D-ribonucleotide <=> NAD+. ATP + Nicotinamide D-ribonucleotide <=> Diphosphate + NAD+ (R00137, EC 2.7.7.18). Catalysed by nicotinate-nucleotide adenylyltransferase: FFV09_03380.
- NAD+ => NADP+. ATP + NAD+ <=> ADP + NADP+ (R00104, EC 2.7.1.23). Catalysed by NAD+ kinase: FFV09_06690.
- NAD+ => Nicotinamide. NAD+ + Histone N6-acetyl-L-lysine + H2O <=> Nicotinamide + Histone-L-lysine + O-Acetyl-ADP-ribose + H+ (R10633, EC 2.3.1.286). Catalysed by NAD-dependent protein deacetylase/lipoamidase: FFV09_00950, FFV09_03575.
- NAD+ => Nicotinamide. NAD+ + Protein N6-acetyl-L-lysine + H2O <=> Nicotinamide + Protein lysine + O-Acetyl-ADP-ribose + H+ (R10634, EC 2.3.1.286). Catalysed by NAD-dependent protein deacetylase/lipoamidase: FFV09_00950, FFV09_03575.
- Nicotinamide D-ribonucleotide => Nicotinamide-beta-riboside. Nicotinamide D-ribonucleotide + H2O <=> Nicotinamide-beta-riboside + Orthophosphate (R02323, EC 3.1.3.5). Catalysed by 5'-nucleotidase: FFV09_20655.
- Nicotinamide-beta-riboside <=> Nicotinamide. Nicotinamide-beta-riboside + Orthophosphate <=> Nicotinamide + alpha-D-Ribose 1-phosphate (R02294, EC 2.4.2.1). Catalysed by purine-nucleoside phosphorylase: FFV09_01035, FFV09_12965; purine-nucleoside phosphorylase: deoD.

## Modules complete in this genome
- NAD biosynthesis, aspartate => quinolinate => NAD (M00115)
